Organism: Pterocles burchelli. Proteins placed by automatic annotation (unreviewed entries).

Sub-pathway: 5,6,7,8-tetrahydrofolate from 7,8-dihydrofolate
Step 1 of 1: dihydrofolate reductase (EC 1.5.1.3). Genes: Dhfr (PTEBUR_R12754, A0A7K5YUK0)
  (6S)-5,6,7,8-tetrahydrofolate + NADP(+) = 7,8-dihydrofolate + NADPH + H(+) [RHEA:15009]

Pathway: tetrahydrofolate biosynthesis (cofactor biosynthesis) in Pterocles burchelli.
